Proline degradation in Bartonella quintana Toulouse

Genome GCF_000046685.1 (Alphaproteobacteria); 1 of 2 orthologous groups present.

- AdhE, Succinate-semialdehyde dehydrogenase (COG1012; EC 1.2.1.16): BQ_RS01410 (WP_011179084.1, 476 aa)
  (1) succinate semialdehyde + NADP(+) + H2O = succinate + NADPH + 2 H(+). (2) succinate semialdehyde + NAD(+) + H2O = succinate + NADH + 2 H(+)
Not found in this genome: PutA (COG0506)
